Inositol phosphate metabolism - Clostridium gelidum
KEGG pathway cgel00562
Organism: Clostridium gelidum (Prokaryotes > Bacteria > Clostridia > Clostridium)
The steps and any description are KEGG's general ones. This genome's genes are matched to them by orthology.
Class: Metabolism > Carbohydrate metabolism

Reactions
- 1-Phosphatidyl-D-myo-inositol => Inositol 1-phosphate. 1-Phosphatidyl-D-myo-inositol + H2O <=> Inositol 1-phosphate + 1,2-Diacyl-sn-glycerol (R03332, EC 3.1.4.3). Catalysed by phospholipase C: psyc5s11_14760.
- Glycerone phosphate => D-Glyceraldehyde 3-phosphate. D-Glyceraldehyde 3-phosphate <=> Glycerone phosphate (R01015, EC 5.3.1.1). Catalysed by triosephosphate isomerase (TIM): tpiA (psyc5s11_09100).
- scyllo-Inositol <=> 2,4,6/3,5-Pentahydroxycyclohexanone. scyllo-Inositol + NADP+ <=> 2,4,6/3,5-Pentahydroxycyclohexanone + NADPH + H+ (R09954, EC 1.1.1.-). Catalysed by scyllo-inositol 2-dehydrogenase (NADP+): psyc5s11_34380.
